D-alanine biosynthesis in Prodigiosinella confusarubida

Class: Amino-acid biosynthesis. Proteins placed by automatic annotation (unreviewed entries).

Sub-pathway: D-alanine from L-alanine
Step 1 of 1: alanine racemase (EC 5.1.1.1). Genes: alr (Ser39006_006620, A0A2I5T4M0)
  L-alanine = D-alanine [RHEA:20249]
